Gluconeogenesis in Pseudothermotoga lettingae TMO

Genome GCF_000017865.1 (Thermotogota); 2 of 6 orthologous groups present.

- PpsA, Phosphoenolpyruvate synthase/pyruvate phosphate dikinase (COG0574; EC 2.7.9.1;EC 2.7.9.2): TLET_RS07240 (WP_012003445.1, 882 aa)
  pyruvate + phosphate + ATP = phosphoenolpyruvate + AMP + diphosphate + H(+); pyruvate + ATP + H2O = phosphoenolpyruvate + AMP + phosphate + 2 H(+)
- SuhB, Archaeal fructose-1,6-bisphosphatase (COG0483; EC 3.1.3.11): TLET_RS08940 (WP_012003769.1, 255 aa), TLET_RS10520 (WP_012004078.1, 255 aa)
  beta-D-fructose 1,6-bisphosphate + H2O = beta-D-fructose 6-phosphate + phosphate
Not found in this genome: PckA (COG1866), PckG (COG1274), Fbp (COG0158), FbpC (COG3855)
